One subsystem of Gut microbiome atlas model msp_1150, a genome-scale metabolic model of unclassified Ruminococcaceae (metagenomic species pangenome msp_1150): 14 reactions.
The model file names no subsystems; reactions are grouped by the subsystem or pathway that their identifiers have in BiGG, VMH, KEGG or MetaCyc, so a group may be only a fragment of its pathway.

reaction | equation | compartment | EC | gene rule | PMID
2-Hydroxybutane-1,2,4-tricarboxylate 2-oxoglutarate-lyase | H2O + Acetyl-CoA + 2-Oxoglutarate -> CoA + H+ + Homocitrate | cytosol | 2.3.3.14, 4.1.3.21 | - | -
L-2-Aminoadipate:2-oxoglutarate aminotransferase | 2-Oxoglutarate + L-2-Aminoadipate <-> L-Glutamate + 2-Oxoadipate | cytosol | 2.6.1.39 | - | -
Acetyl-L,L-diaminopimelate aminotransferase | 2-Oxoglutarate + N-acetyl-LL-2,6-diaminopimelate <-> L-Glutamate + L-2-Acetamido-6-oxopimelate | cytosol | 2.6.1.- | - | -
N-Succinyl-L-2,6-diaminoheptanedioate:2-ocoglytarate | 2-Oxoglutarate + N-Succinyl-L-2,6-diaminopimelate <-> L-Glutamate + N-Succinyl-L-2-amino-6-oxopimelate | cytosol | 2.6.1.17 | - | -
Acetyl-CoA:L-2,3,4,5-tetrahydrodipicolinate N2-acetyltransferase | H2O + Acetyl-CoA + tetrahydrodipicolinate <-> CoA + L-2-Acetamido-6-oxopimelate | cytosol | 2.3.1.89 | - | -
N6-Acetyl-LL-2,6-diaminoheptanedioate amidohydrolase | H2O + N-acetyl-LL-2,6-diaminopimelate -> Acetate + LL-2,6-Diaminopimelate | cytosol | 3.5.1.47 | - | -
LL-2,6-Diaminoheptanedioate 2-epimerase | LL-2,6-Diaminopimelate <-> meso-2,6-Diaminopimelate | cytosol | 5.1.1.7 | - | -
meso-2,6-Diaminoheptanedioate carboxy-lyase | H+ + meso-2,6-Diaminopimelate -> CO2 + L-Lysine | cytosol | 4.1.1.20 | - | -
meso-2,6-diaminoheptanedioate:NADP+ oxidoreductase (deaminating) | H2O + NADP + meso-2,6-Diaminopimelate <-> NADPH + NH3 + H+ + L-2-Amino-6-oxopimelate | cytosol | 1.4.1.16 | - | -
UDP-N-acetylmuramoyl-L-alanyl-D-glutamate:meso-2,6- | ATP + meso-2,6-Diaminopimelate + UDP-N-acetylmuramoyl-L-alanyl-D-glutamate -> ADP + Phosphate + H+ + UDP-N-acetylmuramoyl-L-alanyl-D-gamma-glutamyl-meso-2-6-diaminopimelate | cytosol | 6.3.2.13 | - | -
UDP-N-acetylmuramoyl-L-alanyl-D-glutamyl-meso-2,6- | ATP + Ala-Ala + UDP-N-acetylmuramoyl-L-alanyl-D-gamma-glutamyl-meso-2-6-diaminopimelate -> ADP + Phosphate + H+ + UDP-N-acetylmuramoyl-L-alanyl-D-glutamyl-6-carboxy-L-lysyl-D-alanyl- D-alanine | cytosol | 6.3.2.10, 6.3.2.15 | - | -
LL-2,6-diaminoheptanedioate:2-oxoglutarate aminotransferase | 2-Oxoglutarate + LL-2,6-Diaminopimelate -> H2O + L-Glutamate + H+ + tetrahydrodipicolinate | cytosol | 2.6.1.83 | - | -
2,3,4,5-Tetrahydrodipicolinate:NAD+ oxidoreductase | NAD + tetrahydrodipicolinate <-> NADH + H+ + Dihydrodipicolinate | cytosol | 1.3.1.26 | - | -
2,3,4,5-Tetrahydrodipicolinate:NADP+ oxidoreductase | NADP + tetrahydrodipicolinate <-> NADPH + H+ + Dihydrodipicolinate | cytosol | 1.3.1.26 | - | -

Subsystem: Lysine biosynthesis